Organism: Rhodophyticola porphyridii. Proteins placed by automatic annotation (unreviewed entries).

Sub-pathway: 3-deoxy-D-manno-octulosonate from D-ribulose 5-phosphate
Step 2 of 3: 3-deoxy-8-phosphooctulonate synthase (EC 2.5.1.55). Genes: kdsA (D9R08_02145, A0A3L9YCK9)
  D-arabinose 5-phosphate + phosphoenolpyruvate + H2O = 3-deoxy-alpha-D-manno-2-octulosonate-8-phosphate + phosphate [RHEA:14053]

Pathway: 3-deoxy-D-manno-octulosonate biosynthesis (carbohydrate biosynthesis) in Rhodophyticola porphyridii.
